Fatty acid elongation in unclassified Intestinimonas (metagenomic species pangenome msp_1652)
Subsystem of Gut microbiome atlas model msp_1652, a genome-scale metabolic model of unclassified Intestinimonas (metagenomic species pangenome msp_1652). It holds 5 reactions.
The model file names no subsystems; reactions are grouped by the subsystem or pathway that their identifiers have in BiGG, VMH, KEGG or MetaCyc, so a group may be only a fragment of its pathway.

1. (S)-3-Hydroxydodecanoyl-CoA hydro-lyase, EC 4.2.1.17, 4.2.1.74
   (S)-3-Hydroxydodecanoyl-CoA <-> H2O + (2E)-Dodecenoyl-CoA  (cytosol)

2. (S)-3-Hydroxyhexadecanoyl-CoA hydro-lyase, EC 4.2.1.17, 4.2.1.74
   (S)-3-Hydroxyhexadecanoyl-CoA <-> H2O + (2E)-Hexadecenoyl-CoA  (cytosol)

3. (S)-3-Hydroxytetradecanoyl-CoA hydro-lyase, EC 4.2.1.17, 4.2.1.74
   (S)-3-Hydroxytetradecanoyl-CoA <-> H2O + (2E)-Tetradecenoyl-CoA  (cytosol)

4. (S)-Hydroxydecanoyl-CoA hydro-lyase, EC 4.2.1.17, 4.2.1.74
   (S)-Hydroxydecanoyl-CoA <-> H2O + (2E)-Decenoyl-CoA  (cytosol)

5. (S)-Hydroxyoctanoyl-CoA hydro-lyase, EC 4.2.1.17, 4.2.1.74
   (S)-Hydroxyoctanoyl-CoA <-> H2O + (2E)-Octenoyl-CoA  (cytosol)